FGFR4 p.G388R signaling
Canis familiaris pathway, WikiPathways WP5428
This pathway was inferred from Homo sapiens pathway WP5428.gpml (WP5428_r141656) with a 100.0% conversion rate.
Classified as: malignant cell; cancer pathway; fibroblast growth factor signaling pathway; effector CD8-positive, alpha-beta T cell; neoplastic cell; regulatory T cell

A germline variant, rs351855-G/A, in FGFR (c.1162G>A, p.Gly388Arg), activates the proximal STAT3 signaling pathway. This germline receptor variant, FGFR p.Gly388Arg, recruits STAT3 to inner cell membranes, resulting in increased levels of STAT3 tyrosine phosphorylation. This heritable variant-specific signaling pathway enhances both tumor-intrinsic proliferation and tumor-extrinsic immune evasion within the tumor microenvironment.
The tumor-intrinsic molecular function is driven by elevated levels of tyrosine-phosphorylated STAT3 in tumor cells, promoting cell division and enhancing proliferation. Meanwhile, the tumor-extrinsic molecular function is influenced by increased levels of tyrosine-phosphorylated STAT3 in regulatory T cells and CD8 T cells. This activates the STAT3 signaling pathway predominantly in Tregs and alters the Treg/CD8 T cell ratio in lymphoid organs, thereby limiting immune surveillance within the tumor microenvironment.

How the pathway is wired:
- STAT3 -- STAT3
- STAT3 -- STAT3 [nucleus]
- STAT3 [extracellular region] -- STAT3 [extracellular region]
- STAT3 [extracellular region] -- 2xSTAT3 complex
- 2xSTAT3 complex leads to [Proliferation] [extracellular region]
- IL10 [extracellular region] inhibits [Proliferation] [extracellular region]
- STAT3 leads to [Cell cycle progression]

Also drawn, without a connecting line: FGFR4 [extracellular region]

Members (3): IL10, STAT3, FGFR4

Linked pathways: Cell cycle progression; Proliferation
Diagram labels: Lymph node; Regulatory T cell; Tumor cell; CD8 T cell; Tumor-extrinsic gain-of-function by FGFR4 p.Gly388Arg; Tumor-intrinsic gain-of-function by FGFR4 p.Gly388Arg; Tumor tissue; Tregs
Literature for components:
- IL10: PMID 11244051
- STAT3: PMID 17186030
- FGFR4: PMID 26675719
References:
- Ulaganathan VK et al. (2015) Germline variant FGFR4 p.G388R exposes a membrane-proximal STAT3 binding site. Nature. PMID 26675719
- Kogan D et al. (2018) STAT3-enhancing germline mutations contribute to tumor-extrinsic immune evasion. J Clin Invest. PMID 29438108
- Shao H et al. (2004) Structural requirements for signal transducer and activator of transcription 3 binding to phosphotyrosine ligands containing the YXXQ motif. J Biol Chem. PMID 14966128
- Ulaganathan VK et al. (2016) Membrane-proximal binding of STAT3 revealed by cancer-associated receptor variants. Mol Cell Oncol. PMID 27314095
- Yu H et al. (2007) Crosstalk between cancer and immune cells: role of STAT3 in the tumour microenvironment. Nat Rev Immunol. PMID 17186030
- Raskov H et al. (2021) Cytotoxic CD8(+) T cells in cancer and cancer immunotherapy. Br J Cancer. PMID 32929195
- Moore KW et al. (2001) Interleukin-10 and the interleukin-10 receptor. Annu Rev Immunol. PMID 11244051